One subsystem of AGORA2 Aneurinibacillus aneurinilyticus ATCC 12856, a genome-scale metabolic model of Aneurinibacillus aneurinilyticus ATCC 12856, version 2.01: 8 reactions and 9 genes.

1. Mannose-1-Phosphate Guanylyltransferase (GDP), EC 2.7.7.22
   GDP + proton + D-Mannose 1-phosphate => GDP-alpha-D-mannose(2-) + hydrogenphosphate  (cytosol)
   Genes: (g.216026.CDS.5532 or g.216026.CDS.2099) or (g.216026.CDS.2099 or g.216026.CDS.5532)

2. Phosphomannomutase, EC 5.4.2.8
   D-Mannose 1-phosphate <=> D-Mannose 6-phosphate  (cytosol)
   Genes: g.216026.CDS.1587

3. Mannose-6-Phosphate Isomerase, EC 5.3.1.8
   D-Mannose 6-phosphate <=> D-Fructose 6-phosphate  (cytosol)
   Genes: g.216026.CDS.4891

4. xylose isomerase, EC 5.3.1.5
   D-glucose <=> D-Fructose  (cytosol)
   Genes: g.216026.CDS.1469

5. Hexokinase (D-Fructose:ATP), EC 2.7.1.1, 2.7.1.4
   ATP + D-Fructose => ADP + D-Fructose 6-phosphate + proton  (cytosol)
   Genes: g.216026.CDS.4978

6. Ketohexokinase, EC 2.7.1.3
   ATP + D-Fructose => ADP + D-Fructose 1-phosphate + proton  (cytosol)
   Genes: g.216026.CDS.773

7. D-Fructose 1-Phosphate D-Glyceraldehyde-3-Phosphate-Lyase, EC 4.1.2.13
   D-Fructose 1-phosphate <=> Dihydroxyacetone phosphate + D-Glyceraldehyde  (cytosol)
   Genes: g.216026.CDS.4787

8. Triokinase, EC 2.7.1.28
   ATP + D-Glyceraldehyde => ADP + Glyceraldehyde 3-phosphate + proton  (cytosol)
   Genes: g.216026.CDS.358

Genes: g.216026.CDS.4787, g.216026.CDS.4978, g.216026.CDS.773, g.216026.CDS.5532, g.216026.CDS.2099, g.216026.CDS.4891, g.216026.CDS.1587, g.216026.CDS.358, g.216026.CDS.1469

Subsystem: Fructose and mannose metabolism